Inorganic Ion Transport and Metabolism in Flavobacterium daejeonense DSM 17708
Subsystem of EMBL GEMs Flavobacterium daejeonense DSM 17708, a genome-scale metabolic model of Flavobacterium daejeonense DSM 17708. It holds 24 reactions and 13 genes.
The model file names no subsystems; reactions are grouped by the subsystem or pathway that their identifiers have in BiGG, VMH, KEGG or MetaCyc, so a group may be only a fragment of its pathway.

- Arsenate + 2 Reduced glutathione → Arsenite + Oxidized glutathione + H2O in the cytosol. Arsenate reductase (EC 1.20.4.1), encoded by WP_026714198.1.
- Calcium [cytosol] + Sodium [periplasm] ⇌ Sodium [cytosol] + Calcium [periplasm]. Calcium / sodium antiporter (1:1), no gene assigned.
- Cadmium [periplasm] → Cadmium [cytosol]. Cadmium (+2) transport in via permease (no H+), no gene assigned.
- H+ [cytosol] + 2 Chloride [periplasm] → 2 Chloride [cytosol] + H+ [periplasm]. Chloride transport out via proton antiport (2:1) (periplasm), encoded by WP_026715016.1.
- Cu2+ [periplasm] → Cu2+ [cytosol]. Copper transport in via permease (no H+), no gene assigned.
- ATP [cytosol] + H2O [cytosol] + Fe2+ [periplasm] → ADP [cytosol] + Fe2+ [cytosol] + H+ [cytosol] + Phosphate [cytosol]. Iron (II) transport via ABC system (periplasm), encoded by WP_026714506.1 or WP_026714664.1 or WP_035141872.1.
- ATP [cytosol] + H2O [cytosol] + Fe-enterobactin [periplasm] → ADP [cytosol] + Fe-enterobactin [cytosol] + H+ [cytosol] + Phosphate [cytosol]. Fe-enterobactin transport via ABC system (periplasm) (EC 3.6.3.34), no gene assigned.
- 2 Fe-enterobactin + Reduced FMN → 2 Enterochelin + 2 Fe2+ + FMN + 2 H+ in the cytosol. Fe-enterobactin reduction (Fe(III)-unloading), no gene assigned.
- Enterochelin [periplasm] + H+ [periplasm] → H+ [cytosol] + Enterochelin [extracellular space]. Enterochelin transport (secretion periplasm), no gene assigned.
- H+ [periplasm] + Potassium [periplasm] → H+ [cytosol] + Potassium [cytosol]. Potassium transport in via proton symport (periplasm), encoded by WP_026714964.1.
- ATP [cytosol] + H2O [cytosol] + Magnesium [periplasm] → ADP [cytosol] + H+ [cytosol] + Magnesium [cytosol] + Phosphate [cytosol]. Magnesium (Mg+2) ABC transporter (ubtake, periplasm) (EC 3.6.3.2), encoded by WP_026714318.1.
- ATP [cytosol] + H2O [cytosol] + Molybdate [periplasm] → ADP [cytosol] + H+ [cytosol] + Molybdate [cytosol] + Phosphate [cytosol]. Molybdate transport via ABC system (periplasm) (EC 3.6.3.29), no gene assigned.
- Sodium [cytosol] + 2 H+ [periplasm] → 2 H+ [cytosol] + Sodium [periplasm]. Sodium proton antiporter (H:NA is 2) (periplasm), encoded by WP_026712370.1 or WP_035141257.1.
- Sodium [cytosol] + H+ [periplasm] → H+ [cytosol] + Sodium [periplasm]. Sodium transport out via proton antiport (cytoplasm to periplasm), encoded by WP_035141940.1.
- Ammonium [periplasm] ⇌ Ammonium [cytosol]. Ammonia reversible transport (periplasm), encoded by WP_026714240.1 (can also be spontaneous).
- Nitric oxide [periplasm] ⇌ Nitric oxide [cytosol]. NO transport (diffusion), spontaneous (no gene).
- H+ [periplasm] + Phosphate [periplasm] ⇌ H+ [cytosol] + Phosphate [cytosol]. Phosphate reversible transport via symport (periplasm), encoded by WP_026713823.1.
- ATP [cytosol] + H2O [cytosol] + Salmochelin-S4-Fe-III [periplasm] → ADP [cytosol] + H+ [cytosol] + Phosphate [cytosol] + Salmochelin-S4-Fe-III [cytosol]. Salmochelin S4 Fe III transport via ABC system periplasm, no gene assigned.
- Reduced FMN + 2 Salmochelin-S4-Fe-III → 2 Fe2+ + FMN + 2 H+ + 2 Salmochelin-S4 in the cytosol. Salmochelin S4 Fe III reduction Fe III unloading, no gene assigned.
- H+ [periplasm] + Salmochelin-S4 [periplasm] → H+ [cytosol] + Salmochelin-S4 [extracellular space]. Salmochelin S4 transport secretion periplasm, no gene assigned.
- H+ [periplasm] + Sulfate [periplasm] → H+ [cytosol] + Sulfate [cytosol]. Sulfate transport in via proton symport (periplasm to cytoplasm), no gene assigned.
- Zinc [periplasm] → Zinc [cytosol]. Zinc transport in via permease (no H+), no gene assigned.
- H+ [periplasm] + Nitrite [periplasm] ⇌ H+ [cytosol] + Nitrite [cytosol]. Nitrite transport in via proton symport, reversible (periplasm), encoded by WP_026713271.1.
- Nitrite [cytosol] + Nitrate [periplasm] → Nitrate [cytosol] + Nitrite [periplasm]. Nitrate transport in via nitrite antiport (periplasm), encoded by WP_026713271.1.

Genes: WP_026714198.1, WP_026715016.1, WP_026714506.1, WP_026714664.1, WP_035141872.1, WP_026714964.1, WP_026714318.1, WP_026712370.1, WP_035141257.1, WP_035141940.1, WP_026714240.1, WP_026713271.1, WP_026713823.1